Protein glycosylation in Mycobacterium riyadhense

Class: Protein modification. Proteins placed by automatic annotation (unreviewed entries).

Other members. Genes: AWC22_05980 (A0A1X2B7H7)
